Organism: Didymella exigua CBS 183.55. Proteins placed by automatic annotation (unreviewed entries).

Sub-pathway: betaine aldehyde from choline (monooxygenase route)
Step 1 of 1: choline monooxygenase (EC 1.14.15.7). Genes: M421DRAFT_70228 (A0A6A5RAN9), M421DRAFT_51689 (A0A6A5RXH0)
  choline + 2 reduced [2Fe-2S]-[ferredoxin] + O2 + 2 H(+) = betaine aldehyde hydrate + 2 oxidized [2Fe-2S]-[ferredoxin] + H2O [RHEA:17769]

Pathway: betaine biosynthesis via choline pathway (amine and polyamine biosynthesis) in Didymella exigua CBS 183.55.
